Organism: Pandoraea morbifera. Proteins placed by automatic annotation (unreviewed entries).

Member: ribonucleoside-diphosphate reductase (EC 1.17.4.1). Genes: PMO31116_01939 (A0A5E4UC75), PMO31116_01941 (A0A5E4UDC5)
  a 2'-deoxyribonucleoside 5'-diphosphate + [thioredoxin]-disulfide + H2O = a ribonucleoside 5'-diphosphate + [thioredoxin]-dithiol [RHEA:23252]

Pathway: DNA replication (genetic information processing) in Pandoraea morbifera.
